Purine nucleoside salvage in Spirosoma rhododendri

Class: Purine metabolism. Proteins placed by automatic annotation (unreviewed entries).

Other members. Genes: HH216_18525 (A0A7L5DW31)
